Organism: Geobacter anodireducens. Proteins placed by automatic annotation (unreviewed entries).

Sub-pathway: 7,8-diaminononanoate from 8-amino-7-oxononanoate (SAM route)
Step 1 of 1: adenosylmethionine--8-amino-7-oxononanoate transaminase (EC 2.6.1.62). Genes: bioA (SE37_07235, A0A0C1QWC0)
  (8S)-8-amino-7-oxononanoate + S-adenosyl-L-methionine = S-adenosyl-4-methylsulfanyl-2-oxobutanoate + (7R,8S)-7,8-diammoniononanoate [RHEA:16861]

Sub-pathway: biotin from 7,8-diaminononanoate
Step 1 of 2: dethiobiotin synthase (EC 6.3.3.3). Genes: bioD (SE37_07230, A0A0C1U3T5)
  (7R,8S)-7,8-diammoniononanoate + CO2 + ATP = (4R,5S)-dethiobiotin + ADP + phosphate + 3 H(+) [RHEA:15805]
  (7R,8S)-8-amino-7-(carboxyamino)nonanoate + ATP = (4R,5S)-dethiobiotin + ADP + phosphate + H(+) [RHEA:63684]
Step 2 of 2: biotin synthase (EC 2.8.1.6). Genes: bioB (SE37_07225, A0A0C1TNM5)
  (4R,5S)-dethiobiotin + (sulfur carrier)-SH + 2 reduced [2Fe-2S]-[ferredoxin] + 2 S-adenosyl-L-methionine = (sulfur carrier)-H + biotin + 2 5'-deoxyadenosine + 2 L-methionine + 2 oxidized [2Fe-2S]-[ferredoxin] [RHEA:22060]

Not placed at a step:
Member: malonyl-[acyl-carrier protein] O-methyltransferase (EC 2.1.1.197). Genes: bioC (SE37_02175, A0A0C1U176)
  malonyl-[ACP] + S-adenosyl-L-methionine = malonyl-[ACP] methyl ester + S-adenosyl-L-homocysteine [RHEA:17105]
Member: 8-amino-7-oxononanoate synthase (EC 2.3.1.47). Genes: SE37_02165 (A0A0C1TQG9)
  6-carboxyhexanoyl-[ACP] + L-alanine + H(+) = (8S)-8-amino-7-oxononanoate + holo-[ACP] + CO2 [RHEA:42288]

Pathway: biotin biosynthesis (cofactor biosynthesis) in Geobacter anodireducens.
